ADP-L-glycero-beta-D-manno-heptose biosynthesis in Rhodopila globiformis

Class: Nucleotide-sugar biosynthesis. Proteins placed by automatic annotation (unreviewed entries).

Sub-pathway: ADP-L-glycero-beta-D-manno-heptose from D-glycero-beta-D-manno-heptose 7-phosphate
Step 1 of 4: D-glycero-beta-D-manno-heptose-7-phosphate kinase (EC 2.7.1.167); D-glycero-beta-D-manno-heptose 1-phosphate adenylyltransferase (EC 2.7.7.70). Genes: hldE (CCS01_25315, A0A2S6N059)
  D-glycero-beta-D-manno-heptose 7-phosphate + ATP = D-glycero-beta-D-manno-heptose 1,7-bisphosphate + ADP + H(+) [RHEA:27473]
  D-glycero-beta-D-manno-heptose 1-phosphate + ATP + H(+) = ADP-D-glycero-beta-D-manno-heptose + diphosphate [RHEA:27465]
Step 3 of 4: D-glycero-beta-D-manno-heptose 1-phosphate adenylyltransferase (EC 2.7.7.70); D-glycero-beta-D-manno-heptose-7-phosphate kinase (EC 2.7.1.167). Genes: hldE (CCS01_03285, A0A2S6NMS8)
  D-glycero-beta-D-manno-heptose 1-phosphate + ATP + H(+) = ADP-D-glycero-beta-D-manno-heptose + diphosphate [RHEA:27465]
  D-glycero-beta-D-manno-heptose 7-phosphate + ATP = D-glycero-beta-D-manno-heptose 1,7-bisphosphate + ADP + H(+) [RHEA:27473]
Step 4 of 4: ADP-glyceromanno-heptose 6-epimerase (EC 5.1.3.20). Genes: hldD (CCS01_23325, A0A2S6N2G2)
  ADP-D-glycero-beta-D-manno-heptose = ADP-L-glycero-beta-D-manno-heptose [RHEA:17577]
